MapMan bin: Chromatin organisation > nucleosome remodeling > INO80 chromatin remodeling complex > ATPase component Ino80
Species: Triticum turgidum
Database: MapMan bin assignment (PLAZA 5.0)
Identifier: 12.4.3.1
Parent bin: Chromatin organisation > nucleosome remodeling > INO80 chromatin remodeling complex

Genes assigned to this bin (2):
- TRITD4Av1G090460
- TRITD4Bv1G080490
